UMP biosynthesis via de novo pathway in Aliivibrio wodanis

Class: Pyrimidine metabolism. Proteins placed by automatic annotation (unreviewed entries).

Sub-pathway: (S)-dihydroorotate from bicarbonate
Step 1 of 3: carbamoyl-phosphate synthase (glutamine-hydrolyzing) (EC 6.3.5.5); glutaminase (EC 3.5.1.2). Genes: carA (AWOD_I_2208, A0A090IV82)
  hydrogencarbonate + L-glutamine + 2 ATP + H2O = carbamoyl phosphate + L-glutamate + 2 ADP + phosphate + 2 H(+) [RHEA:18633]
  L-glutamine + H2O = L-glutamate + NH4(+) [RHEA:15889]
Step 1 of 3: carbamoyl-phosphate synthase (glutamine-hydrolyzing) (EC 6.3.5.5); carbamoyl-phosphate synthase (ammonia) (EC 6.3.4.16). Genes: carB (AWOD_I_2207, A0A090KL62)
  hydrogencarbonate + L-glutamine + 2 ATP + H2O = carbamoyl phosphate + L-glutamate + 2 ADP + phosphate + 2 H(+) [RHEA:18633]
  hydrogencarbonate + NH4(+) + 2 ATP = carbamoyl phosphate + 2 ADP + phosphate + 2 H(+) [RHEA:18029]
Step 2 of 3: aspartate carbamoyltransferase (EC 2.1.3.2). Genes: pyrB (AWOD_I_2279, A0A090IPA3)
  carbamoyl phosphate + L-aspartate = N-carbamoyl-L-aspartate + phosphate + H(+) [RHEA:20013]
Step 3 of 3: dihydroorotase (EC 3.5.2.3). Genes: pyrC (AWOD_II_0432, A0A090I9P9)
  (S)-dihydroorotate + H2O = N-carbamoyl-L-aspartate + H(+) [RHEA:24296]

Sub-pathway: orotate from (S)-dihydroorotate (quinone route)
Step 1 of 1: dihydroorotate dehydrogenase (quinone) (EC 1.3.5.2). Genes: pyrD (AWOD_I_1385, A0A090IM33)
  (S)-dihydroorotate + a quinone = orotate + a quinol [RHEA:30187]

Sub-pathway: UMP from orotate
Step 1 of 2: orotate phosphoribosyltransferase (EC 2.4.2.10). Genes: pyrE (AWOD_I_0110, A0A090ILY4)
  orotidine 5'-phosphate + diphosphate = orotate + 5-phospho-alpha-D-ribose 1-diphosphate [RHEA:10380]
Step 2 of 2: orotidine-5'-phosphate decarboxylase (EC 4.1.1.23). Genes: pyrF (AWOD_I_1879, A0A090KK60)
  orotidine 5'-phosphate + H(+) = UMP + CO2 [RHEA:11596]
